One subsystem of EMBL GEMs Acidovorax delafieldii CCH4 A2, a genome-scale metabolic model of Acidovorax delafieldii CCH4 A2: 3 reactions and 2 genes.
The model file names no subsystems; reactions are grouped by the subsystem or pathway that their identifiers have in BiGG, VMH, KEGG or MetaCyc, so a group may be only a fragment of its pathway.

1. L-2,3,4,5-tetrahydrodipicolinate N2-acetyltransferase, EC 2.3.1.89
   Acetyl-CoA + H2O + 2,3,4,5-Tetrahydrodipicolinate => CoA + N-Acetyl-L-2-amino-6-oxopimelate  (cytosol)
   Genes: WP_060978819.1

2. E N-acetyl-L,L-diaminopimelate aminotransferase, EC 2.6.1.-
   L-Glutamate + N-Acetyl-L-2-amino-6-oxopimelate <=> 2-Oxoglutarate + N6-Acetyl-LL-2,6-diaminoheptanedioate  (cytosol)
   Genes: WP_060979591.1

3. N-acetyl-L,L-diaminopimelate deacetylase, EC 3.5.1.47
   H2O + N6-Acetyl-LL-2,6-diaminoheptanedioate <=> LL-2,6-Diaminoheptanedioate + Acetate  (cytosol)

Subsystem: Lysine biosynthesis